L-lysine degradation I in Minicystis rosea
Subsystem of Minicystis-rosea (paromita98/RECONSTRUCTION-OF-GENOME-SCALE-METABOLIC-MODEL), a genome-scale metabolic model of Minicystis rosea. It holds 7 reactions and 15 genes.

- 2 H+ + NADH + beta-Alanine <-> H2O + NAD + 3-Aminopropanal in the cytosol. 3-aminopropanal:NAD+ oxidoreductase (EC 1.2.1.3, 1.1.1.70), encoded by NZ_CP016211_1_13020387_13018873 or NZ_CP016211_1_14442815_14441388 or NZ_CP016211_1_15517313_15515907 or NZ_CP016211_1_2847230_2848525 or NZ_CP016211_1_6107594_6108952 or NZ_CP016211_1_6728941_6727532. KEGG R00904; MetaNetX MNXR95748.
- 2-Oxoglutarate + Putrescine -> L-Glutamate + 4-Aminobutanal in the cytosol. putrescine:2-oxoglutarate aminotransferase (EC 2.6.1.82), encoded by NZ_CP016211_1_9713560_9714822. KEGG R01155; MetaNetX MNXR103337.
- 2-Oxoglutarate + 5-Aminopentanoate <-> L-Glutamate + 5-Oxopentanoate in the cytosol. 5-Aminopentanoate:2-oxoglutarate aminotransferase (EC 2.6.1.48), encoded by NZ_CP016211_1_14441037_14440060 or NZ_CP016211_1_9713665_9714825. KEGG R02274; MetaNetX MNXR95904.
- H2O + NAD + 5-Oxopentanoate <-> 2 H+ + NADH + Glutarate in the cytosol. glutarate-semialdehyde:NAD+ oxidoreductase (EC 1.2.1.20), encoded by NZ_CP016211_1_13020387_13018873 or NZ_CP016211_1_14442815_14441388 or NZ_CP016211_1_15299171_15297720 or NZ_CP016211_1_15517280_15515829 or NZ_CP016211_1_2927621_2926167 or NZ_CP016211_1_3965254_3966495 or NZ_CP016211_1_6107576_6108904 or NZ_CP016211_1_6728953_6727523. KEGG R02401; MetaNetX MNXR102248.
- H2O + NAD + 4-Aminobutanal -> 2 H+ + NADH + GABA in the cytosol. 4-aminobutanal:NAD+ 1-oxidoreductase (EC 1.2.1.3, 1.1.1.70), encoded by NZ_CP016211_1_13020387_13018873 or NZ_CP016211_1_14442815_14441388 or NZ_CP016211_1_15517313_15515907 or NZ_CP016211_1_2847230_2848525 or NZ_CP016211_1_6107594_6108952 or NZ_CP016211_1_6728941_6727532. KEGG R02549; MetaNetX MNXR95191.
- 4-Aminobutanal <-> H2O + 1-Pyrroline in the cytosol. rxn05118 (EC 2.6.1.82), encoded by NZ_CP016211_1_9713560_9714822. KEGG R07408; MetaNetX MNXR103470.
- 2 H2O + NAD + 1-Pyrroline -> 2 H+ + NADH + GABA in the cytosol. 1-pyrroline dehydrogenase (EC 1.2.1.19, 1.5.1.35), encoded by NZ_CP016211_1_13020387_13018873 or NZ_CP016211_1_14442815_14441388. MetaNetX MNXR114986.

Genes: NZ_CP016211_1_13020387_13018873, NZ_CP016211_1_14442815_14441388, NZ_CP016211_1_15517313_15515907, NZ_CP016211_1_2847230_2848525, NZ_CP016211_1_6107594_6108952, NZ_CP016211_1_6728941_6727532, NZ_CP016211_1_9713560_9714822, NZ_CP016211_1_14441037_14440060, NZ_CP016211_1_9713665_9714825, NZ_CP016211_1_15299171_15297720, NZ_CP016211_1_15517280_15515829, NZ_CP016211_1_2927621_2926167, NZ_CP016211_1_3965254_3966495, NZ_CP016211_1_6107576_6108904, NZ_CP016211_1_6728953_6727523